A KEGG organism pathway
Organism: Klebsiella terrigena (Prokaryotes > Bacteria > Enterobacteria > Klebsiella)
The steps and any description are KEGG's general ones. This genome's genes are matched to them by orthology.

Reactions
- Digalactosylceramide => Galactosylceramide. Digalactosylceramide + H2O <=> Galactosylceramide + D-Galactose (R04019, EC 3.2.1.22). Catalysed by alpha-galactosidase: melA (NCTC13098_06765); alpha-galactosidase: rafA_2 (NCTC13098_07135).
- Lactosylceramide => Glucosylceramide. Lactosylceramide + H2O <=> Glucosylceramide + D-Galactose (R03355, EC 3.2.1.23). Catalysed by beta-galactosidase: lacZ_1 (NCTC13098_03476), lacZ_5 (NCTC13098_04689).
- Gangliotriaosylceramide-II3 sulfate => Lactosylceramide sulfate. Gangliotriaosylceramide-II3 sulfate + H2O <=> Lactosylceramide sulfate + N-Acetyl-D-galactosamine (R12963, EC 3.2.1.52). Catalysed by hexosaminidase: exo_I_1 (NCTC13098_06631).
- Globoside => alpha-D-Galactosyl-(1->4)-beta-D-galactosyl-(1->4)-beta-D-glucosyl-(1<->1)-ceramide. alpha-D-Galactosyl-(1->4)-beta-D-galactosyl-(1->4)-beta-D-glucosyl-(1<->1)-ceramide + N-Acetyl-D-galactosamine <=> Globoside + H2O (R04184, EC 3.2.1.52). Catalysed by hexosaminidase: exo_I_1.
- alpha-D-Galactosyl-(1->4)-beta-D-galactosyl-(1->4)-beta-D-glucosyl-(1<->1)-ceramide => Lactosylceramide. alpha-D-Galactosyl-(1->4)-beta-D-galactosyl-(1->4)-beta-D-glucosyl-(1<->1)-ceramide + H2O <=> D-Galactose + Lactosylceramide (R03618, EC 3.2.1.22). Catalysed by alpha-galactosidase: melA; alpha-galactosidase: rafA_2.
- N-Acetyl-D-galactosaminyl-(N-acetylneuraminyl)-D-galactosyl-D-glucosylceramide => GM3. N-Acetyl-D-galactosaminyl-(N-acetylneuraminyl)-D-galactosyl-D-glucosylceramide + H2O <=> GM3 + N-Acetyl-D-galactosamine (R04586, EC 3.2.1.52). Catalysed by hexosaminidase: exo_I_1.
- GA2 => Lactosylceramide. GA2 + H2O <=> Lactosylceramide + N-Acetyl-D-galactosamine (R03492, EC 3.2.1.52). Catalysed by hexosaminidase: exo_I_1.

The pathway described above: Sphingolipid metabolism - Klebsiella terrigena
KEGG pathway rtg00600
Class: Metabolism > Lipid metabolism
